GMP biosynthesis in Calderihabitans maritimus

Class: Purine metabolism. Proteins placed by automatic annotation (unreviewed entries).

Sub-pathway: GMP from XMP (L-Gln route)
Step 1 of 1: GMP synthase (glutamine-hydrolyzing) (EC 6.3.5.2). Genes: guaA (KKC1_13350, A0A1Z5HRM5)
  XMP + L-glutamine + ATP + H2O = GMP + L-glutamate + AMP + diphosphate + 2 H(+) [RHEA:11680]
